Propanoate degradation in Parashewanella curva

Class: Organic acid metabolism. Proteins placed by automatic annotation (unreviewed entries).

Member: aconitate hydratase (EC 4.2.1.3); 2-methylisocitrate dehydratase (EC 4.2.1.99). Genes: acnB (D5018_16395, A0A3L8PT44)
  citrate = D-threo-isocitrate [RHEA:10336]
  (2S,3R)-3-hydroxybutane-1,2,3-tricarboxylate = 2-methyl-cis-aconitate + H2O [RHEA:17941]
Member: methylisocitrate lyase (EC 4.1.3.30). Genes: prpB (D5018_17425, A0A3L8PSU5)
  (2S,3R)-3-hydroxybutane-1,2,3-tricarboxylate = pyruvate + succinate [RHEA:16809]
